MapMan bin: Protein modification > targeting peptide maturation > endomembrane system > gamma secretase complex > catalytic component PS
Species: Selaginella moellendorffii
Database: MapMan bin assignment (PLAZA 5.0)
Identifier: 18.11.1.5.1
Parent bin: Protein modification > targeting peptide maturation > endomembrane system > gamma secretase complex

Genes assigned to this bin (1):
- SMO115G0288
